# Coenzyme metabolism > chlorophyll metabolism > chlorophyll biosynthesis > divinyl chlorophyllide-a 8-vinyl-reductase (DVR)

Organism: Erigeron canadensis
Source: MapMan bin assignment (PLAZA 5.0)

Genes assigned to this bin (1):
- ECA246G3623

Identifier: 7.13.1.7
Parent bin: Coenzyme metabolism > chlorophyll metabolism > chlorophyll biosynthesis
